Metabolic network bigg_iCHOv1 of Cricetulus griseus (Chinese hamster) (Cricetulus barabensis griseus): one group of reactions.

- Glutamine synthetase (GLNS): ATP + NH4(+) + L-glutamate => ADP + H(+) + L-glutamine + phosphate [cytoplasm]. Genes: Glul
- Gamma-glutamylcysteine synthetase (GLUCYS): ATP + L-cysteine + L-glutamate => ADP + gamma-L-glutamyl-L-cysteine + H(+) + phosphate [cytoplasm]. Genes: Gclm and Gclc
- Glutathione synthetase (GTHS): gamma-L-glutamyl-L-cysteine + ATP + glycine => ADP + H(+) + glutathione + phosphate [cytoplasm]. Genes: Gss
- 4'-Phosphopantothenate:L-cysteine ligase (PPNCL3): ATP + (R)-4'-phosphopantothenate + L-cysteine => diphosphate + AMP + H(+) + N-[(R)-4-phosphopantothenoyl]-L-cysteine [cytoplasm]. Genes: Ppcs
- L-Histidine:4-aminobutanoate ligase (AMP-forming) Urea cycle and metabolism of amino groups (r0465): L-histidine + ATP + 4-aminobutanoate => diphosphate + AMP + H(+) + L-homocarnosine [cytoplasm]
- Folylpolyglutamyl synthetase (r1382): (6S)-5,6,7,8-tetrahydrofolate + 6 ATP + 6 L-glutamate + 6 H2O => 6 ADP + THF-hexaglutamate + 6 phosphate [cytoplasm]
- Phosphoribosylaminoimidazole synthase (PRAIS): 2-formamido-N(1)-(5-O-phospho-beta-D-ribosyl)acetamidine + ATP => 5-amino-1-(5-phospho-beta-D-ribosyl)imidazole + ADP + H(+) + phosphate [cytoplasm]. Genes: Gart
- RE1944 (RE1944C): ATP + (R)-lipoate + 2 H(+) => lipoyl-AMP + diphosphate [cytoplasm]
- L-Histidine:beta-alanine ligase (AMP-forming) Alanine and aspartate metabolism / Histidine metabolism / beta-Alanine metabolism (r0283): L-histidine + ATP + beta-alanine => diphosphate + AMP + carnosine + H(+) [cytoplasm]
- 5 formethyltetrahydrofolate cyclo ligase (FTHFCL): (6S)-5-formyl-5,6,7,8-tetrahydrofolate + ATP => ADP + (6R)-5,10-methenyltetrahydrofolate + phosphate [cytoplasm]. Genes: Mthfs
- 5 formethyltetrahydrofolate cyclo ligase mitochondrial (FTHFCLm): (6S)-5-formyl-5,6,7,8-tetrahydrofolate + ATP => ADP + (6R)-5,10-methenyltetrahydrofolate + phosphate [mitochondrion]
- Phosphoribosylformylglycinamidine synthase (PRFGS): N(2)-formyl-N(1)-(5-phospho-beta-D-ribosyl)glycinamide + ATP + L-glutamine + H2O => ADP + 2-formamido-N(1)-(5-O-phospho-beta-D-ribosyl)acetamidine + H(+) + L-glutamate + phosphate [cytoplasm]. Genes: I79_002708
- Carnosine synthase (CARNS1): L-histidine + ATP + beta-alanine => ADP + carnosine + H(+) + phosphate [cytoplasm]. Genes: Carns1
- GMP synthase (GMPS): XMP + ATP + NH4(+) => GMP + diphosphate + AMP + 2 H(+) [cytoplasm]
- GMP synthase (GMPS2): XMP + ATP + L-glutamine + H2O => GMP + diphosphate + AMP + 2 H(+) + L-glutamate [cytoplasm]. Genes: Gmps
- Nicotinic acid mononucleotide pyrophosphorylase (NAMNPP): nicotinate beta-D-ribonucleotide + ADP + diphosphate + phosphate <=> 5-phospho-alpha-D-ribose 1-diphosphate + ATP + nicotinate + H2O [cytoplasm]. Genes: I79_018722
- Phosphopantothenate-cysteine ligase (PPNCL2): CTP + (R)-4'-phosphopantothenate + L-cysteine => CMP + diphosphate + H(+) + N-[(R)-4-phosphopantothenoyl]-L-cysteine [cytoplasm]
- Phosphoribosylglycinamide synthase (PRAGSr): N(1)-(5-phospho-beta-D-ribosyl)glycinamide + ADP + H(+) + phosphate <=> 5-phospho-beta-D-ribosylamine + ATP + glycine [cytoplasm]. Genes: Gart
- Biotin acetyl CoA carboxylase ligase (BACCL): ATP + biotin + H(+) => biotinyl-5'-AMP + diphosphate [cytoplasm]. Genes: Hlcs
- Biotin-[acetyl-CoA-carboxylase] ligase, mitochondrial (BACCLm): ATP + biotin + H(+) => biotinyl-5'-AMP + diphosphate [mitochondrion]. Genes: Hlcs
- CTP synthase (glutamine) (CTPS2): UTP + ATP + L-glutamine + H2O => CTP + ADP + 2 H(+) + L-glutamate + phosphate [cytoplasm]. Genes: Ctps1 or I79_015701
- Nicotinate-mononucleotide adenylyltransferase (NADS2): deamido-NAD(+) + ATP + L-glutamine + H2O => diphosphate + NAD(+) + AMP + H(+) + L-glutamate [cytoplasm]. Genes: Nadsyn1
- Formate-tetrahydrofolate ligase (FTHFLi): (6S)-5,6,7,8-tetrahydrofolate + ATP + formate => ADP + (6R)-10-formyltetrahydrofolate + phosphate [cytoplasm]. Genes: Mthfd1
- Formate tetrahydrofolate ligase mitochondrial irreversible (FTHFLmi): (6S)-5,6,7,8-tetrahydrofolate + ATP + formate => ADP + (6R)-10-formyltetrahydrofolate + phosphate [mitochondrion]. Genes: Mthfd1l
- Argininosuccinate synthase (ARGSS): L-aspartate + ATP + L-citrulline => diphosphate + AMP + Argininosuccinic acid [cytoplasm]. Genes: Ass1
- Asparagine synthase (glutamine-hydrolysing) (ASNS1): L-aspartate + ATP + L-glutamine + H2O => L-asparagine + diphosphate + AMP + H(+) + L-glutamate [cytoplasm]. Genes: Asns
- Phosphoribosylaminoimidazolesuccinocarboxamide synthase (PRASCSi): (2S)-2-[5-amino-1-(5-phospho-beta-D-ribosyl)imidazole-4-carboxamido]succinate + ADP + 2 H(+) + phosphate <=> L-aspartate + ATP + 5-amino-1-(5-phospho-D-ribosyl)imidazole-4-carboxylate [cytoplasm]. Genes: Paics
- Adenylosuccinate synthase (ADSS): IMP + GTP + L-aspartate + 2 H(+) => GDP + N6-(1,2-Dicarboxyethyl)-AMP + phosphate [cytoplasm]. Genes: Adss1 or Adss2
- Carbamoyl-phosphate synthase (glutamine-hydrolysing) (CBPS): hydrogencarbonate + 2 ATP + L-glutamine + H2O => 2 ADP + carbamoyl phosphate + 2 H(+) + L-glutamate + phosphate [cytoplasm]. Genes: I79_002575
- Carbamoyl-phosphate synthase (ammonia) (mitochondria (CBPSam): hydrogencarbonate + 2 ATP + NH4(+) => 2 ADP + carbamoyl phosphate + 2 H(+) + phosphate [mitochondrion]. Genes: Cps1

Group: Ligases: forming carbon-nitrogen bonds (EC 6.3)
